# Chromatin organisation > post-translational histone modification > PRC1 bifunctional histone ubiquitination and methylation reader complex > associated factors > regulatory protein (VAL)

Organism: Lotus japonicus
Source: MapMan bin assignment (MapMan store resource 543)

Genes assigned to this bin (4):
lotjagi6g1v0338300, lotjagi3g1v0151400, lotjagi6g1v0043600, lotjagi1g1v0106300

Identifier: 12.3.4.2.3
Parent bin: Chromatin organisation > post-translational histone modification > PRC1 bifunctional histone ubiquitination and methylation reader complex > associated factors
